GMP biosynthesis in Sphingopyxis panaciterrulae

Class: Purine metabolism. Proteins placed by automatic annotation (unreviewed entries).

Sub-pathway: GMP from XMP (L-Gln route)
Step 1 of 1: GMP synthase (glutamine-hydrolyzing) (EC 6.3.5.2). Genes: guaA (FHR21_002945, A0A7W9ERD7)
  XMP + L-glutamine + ATP + H2O = GMP + L-glutamate + AMP + diphosphate + 2 H(+) [RHEA:11680]
